Organism: Pollutimonas subterranea. Proteins placed by automatic annotation (unreviewed entries).

Sub-pathway: dUMP from dCTP (dUTP route)
Step 1 of 2: dCTP deaminase (EC 3.5.4.13). Genes: dcd (CR159_10150, A0A2N4U4P3)
  dCTP + H2O + H(+) = dUTP + NH4(+) [RHEA:22680]
Step 2 of 2: dUTP diphosphatase (EC 3.6.1.23). Genes: dut (CR159_18120, A0A2N4U0A9)
  dUTP + H2O = dUMP + diphosphate + H(+) [RHEA:10248]

Pathway: dUMP biosynthesis (pyrimidine metabolism) in Pollutimonas subterranea.
